A KEGG organism pathway
Organism: Planococcus sp. Y42 (Prokaryotes > Bacteria > Bacilli > Planococcus)
Genes are placed on KEGG's reference pathway by orthology. The organism may not use every step.

Reactions:
- 4-Hydroxy-3-methoxy-benzaldehyde => Vanillate. 4-Hydroxy-3-methoxy-benzaldehyde + NAD+ + H2O <=> Vanillate + NADH + H+ (R05699, EC 1.2.1.67). Catalysed by vanillin dehydrogenase: B0X71_02590.
- Parathion => Paraoxon. Parathion + [Reduced NADPH---hemoprotein reductase] + Oxygen <=> Paraoxon + [Oxidized NADPH---hemoprotein reductase] + Sulfur + H2O (R05259, EC 1.14.14.1). Catalysed by cytochrome P450 / NADPH-cytochrome P450 reductase: B0X71_13980.
- Benzamide => Benzoate. Benzamide + H2O <=> Benzoate + Ammonia (R05590, EC 3.5.1.4). Catalysed by amidase: B0X71_04635, B0X71_13885, B0X71_16060, B0X71_13485.
- 3-Hydroxy-5-oxohexanoate => 3-Hydroxy-5-oxohexanoyl-CoA. 3-Hydroxy-5-oxohexanoate + Acetyl-CoA <=> 3-Hydroxy-5-oxohexanoyl-CoA + Acetate (R07832, EC 2.8.3.8). Catalysed by acetate CoA/acetoacetate CoA-transferase alpha subunit: B0X71_04015; acetate CoA/acetoacetate CoA-transferase beta subunit: B0X71_04020.

The pathway described above: Aminobenzoate degradation - Planococcus sp. Y42
KEGG pathway pmar00627
Class: Metabolism > Xenobiotics biodegradation and metabolism
